MapMan bin: Protein biosynthesis > organelle machinery > plastidial ribosome > large ribosomal subunit proteome > component psRPL34
Species: Zostera marina
Database: MapMan bin assignment (PLAZA 5.0)
Identifier: 17.7.2.1.29
Parent bin: Protein biosynthesis > organelle machinery > plastidial ribosome > large ribosomal subunit proteome

Genes assigned to this bin (1):
- Zosma02g05170
